Organism: Zestomonas carbonaria. Proteins placed by automatic annotation (unreviewed entries).

Sub-pathway: (S)-dihydroorotate from bicarbonate
Step 1 of 3: carbamoyl-phosphate synthase (glutamine-hydrolyzing) (EC 6.3.5.5); glutaminase (EC 3.5.1.2). Genes: carA (PSEWESI4_01262, A0A7U7I9J6)
  hydrogencarbonate + L-glutamine + 2 ATP + H2O = carbamoyl phosphate + L-glutamate + 2 ADP + phosphate + 2 H(+) [RHEA:18633]
  L-glutamine + H2O = L-glutamate + NH4(+) [RHEA:15889]
Step 1 of 3: carbamoyl-phosphate synthase (glutamine-hydrolyzing) (EC 6.3.5.5); carbamoyl-phosphate synthase (ammonia) (EC 6.3.4.16). Genes: carB_1 (PSEWESI4_01261, A0A7U7I8D2)
  hydrogencarbonate + L-glutamine + 2 ATP + H2O = carbamoyl phosphate + L-glutamate + 2 ADP + phosphate + 2 H(+) [RHEA:18633]
  hydrogencarbonate + NH4(+) + 2 ATP = carbamoyl phosphate + 2 ADP + phosphate + 2 H(+) [RHEA:18029]
Step 2 of 3: aspartate carbamoyltransferase (EC 2.1.3.2). Genes: pyrB (PSEWESI4_00704, A0A7U7EKC0)
  carbamoyl phosphate + L-aspartate = N-carbamoyl-L-aspartate + phosphate + H(+) [RHEA:20013]
Step 3 of 3: dihydroorotase (EC 3.5.2.3). Genes: pyrC (PSEWESI4_03473, A0A7U7ER45)
  (S)-dihydroorotate + H2O = N-carbamoyl-L-aspartate + H(+) [RHEA:24296]

Sub-pathway: orotate from (S)-dihydroorotate (quinone route)
Step 1 of 1: dihydroorotate dehydrogenase (quinone) (EC 1.3.5.2). Genes: pyrD (PSEWESI4_03039, A0A7U7IBB4)
  (S)-dihydroorotate + a quinone = orotate + a quinol [RHEA:30187]

Sub-pathway: UMP from orotate
Step 1 of 2: orotate phosphoribosyltransferase (EC 2.4.2.10). Genes: pyrE (PSEWESI4_00551, A0A7U7EK28)
  orotidine 5'-phosphate + diphosphate = orotate + 5-phospho-alpha-D-ribose 1-diphosphate [RHEA:10380]
Step 2 of 2: orotidine-5'-phosphate decarboxylase (EC 4.1.1.23). Genes: pyrF (PSEWESI4_04479, A0A7U7ESE3)
  orotidine 5'-phosphate + H(+) = UMP + CO2 [RHEA:11596]

Pathway: UMP biosynthesis via de novo pathway (pyrimidine metabolism) in Zestomonas carbonaria.
